EMBL GEMs Spongiibacter marinus DSM 19753: Folate biosynthesis
Organism: Spongiibacter marinus DSM 19753
3 reactions and 2 genes.
The model file names no subsystems; reactions are grouped by the subsystem or pathway that their identifiers have in BiGG, VMH, KEGG or MetaCyc, so a group may be only a fragment of its pathway.

- Dihydroneopterin → Glycolaldehyde + 2 Amino 4 hydroxy 6 hydroxymethyl 7 8 dihydropteridine in the cytosol. Dihydroneopterin aldolase, no gene assigned.
- 4-Aminobenzoate + 2 Amino 4 hydroxy 6 hydroxymethyl 7 8 dihydropteridine → Dihydropteroate + H2O in the cytosol. Dihydropteroate synthase, encoded by WP_027874155.1.
- Chorismate + Ammonium → 4-amino-4-deoxychorismate + H2O in the cytosol. PABB (EC 2.6.1.85), encoded by WP_027872525.1.